Organism: Synechococcus elongatus PCC 7942
Source: SynelCyc 26.5
This pathway was predicted computationally in this organism.

Reactions in order:
1. H+ + chlorophyllide a + geranylgeranyl diphosphate => geranylgeranyl-chlorophyll a + diphosphate (EC 2.5.1)
   enzyme: Chlorophyll synthase, encoded by chlG (SYNPCC7942_2084); located in membrane
2. H+ + geranylgeranyl-chlorophyll a + NADPH => dihydrogeranylgeranyl-chlorophyll a + NADP+ (EC 1.3.1)
   enzyme: geranylgeranyl reductase, encoded by chlP1 (SYNPCC7942_0385), chlP2 (SYNPCC7942_0508)
3. H+ + dihydrogeranylgeranyl-chlorophyll a + NADPH => tetrahydrogeranylgeranyl-chlorophyll a + NADP+ (EC 1.3.1)
   enzyme: geranylgeranyl reductase, encoded by chlP2 (SYNPCC7942_0508), chlP1 (SYNPCC7942_0385)
4. tetrahydrogeranylgeranyl-chlorophyll a + NADPH + H+ => chlorophyll a + NADP+ (EC 1.3.1)
   enzyme: geranylgeranyl reductase, encoded by chlP1 (SYNPCC7942_0385), chlP2 (SYNPCC7942_0508)

Genes (3): chlG, chlP1, chlP2

This is the pathway chlorophyll a biosynthesis II

Identifier: PWY-5064
Pathway class: Chlorophyll a Biosynthesis
Linked pathways: chlorophyllide a -> chlorophyllide a biosynthesis I (aerobic, light-dependent)
Evidence: computational
